Ligand: K4DHR7
Organism: Solanum lycopersicum

Receptors in cell-cell communication lists:
- K4B3K8: listed by PlantPhoneDB; from orthologs
- K4B7J8: listed by PlantPhoneDB; from orthologs
- K4B7X9: listed by PlantPhoneDB; from orthologs
- K4BCG2: listed by PlantPhoneDB; from orthologs
- K4BL73: listed by PlantPhoneDB; from orthologs
- K4BX68: listed by PlantPhoneDB; from orthologs
- K4BX69: listed by PlantPhoneDB; from orthologs
- K4BX70: listed by PlantPhoneDB; from orthologs
- K4BX72: listed by PlantPhoneDB; from orthologs
- K4BX73: listed by PlantPhoneDB; from orthologs
- K4CRE6: listed by PlantPhoneDB; from orthologs
- K4CRU7: listed by PlantPhoneDB; from orthologs
- K4CRU8: listed by PlantPhoneDB; from orthologs
- K4CRU9: listed by PlantPhoneDB; from orthologs
- K4CRV0: listed by PlantPhoneDB; from orthologs
- K4CRZ6: listed by PlantPhoneDB; from orthologs
- K4CXL8: listed by PlantPhoneDB; from orthologs
- K4D103: listed by PlantPhoneDB; from orthologs
- K4D1Z5: listed by PlantPhoneDB; from orthologs
- K4DAS1: listed by PlantPhoneDB; from orthologs
- K4DAZ7: listed by PlantPhoneDB; from orthologs
- MRLK1: listed by PlantPhoneDB; from orthologs
- MRLK3: listed by PlantPhoneDB; from orthologs
- MRLK4: listed by PlantPhoneDB; from orthologs